3-deoxy-D-manno-octulosonate biosynthesis in Acinetobacter bouvetii DSM 14964 = CIP 107468

Class: Carbohydrate biosynthesis. Proteins placed by automatic annotation (unreviewed entries).

Sub-pathway: 3-deoxy-D-manno-octulosonate from D-ribulose 5-phosphate
Step 2 of 3: 3-deoxy-8-phosphooctulonate synthase (EC 2.5.1.55). Genes: kdsA (F941_01372, N9CCN8)
  D-arabinose 5-phosphate + phosphoenolpyruvate + H2O = 3-deoxy-alpha-D-manno-2-octulosonate-8-phosphate + phosphate [RHEA:14053]
